Pathway: DNA replication - Aggregatibacter sp. oral taxon 513
KEGG pathway agj03030
Organism: Aggregatibacter sp. oral taxon 513 (Prokaryotes > Bacteria > other Gammaproteobacteria > Aggregatibacter)
Genes are placed on KEGG's reference pathway by orthology. The organism may not use every step.
Class: Genetic Information Processing > Replication and repair

Genes
  dnaQ (J5A60_06335): DNA polymerase III subunit epsilon [K02342; EC 2.7.7.7]
  dnaE (J5A60_01765): DNA polymerase III subunit alpha [K02337; EC 2.7.7.7]
  dnaX (J5A60_03345): DNA polymerase III subunit gamma/tau [K02343; EC 2.7.7.7]
  J5A60_01580: DNA polymerase III subunit delta' [K02341; EC 2.7.7.7]
  holA (J5A60_08130): DNA polymerase III subunit delta [K02340; EC 2.7.7.7]
  J5A60_06470: DNA polymerase III subunit psi [K02344; EC 2.7.7.7]
  J5A60_06270: DNA polymerase III subunit chi [K02339; EC 2.7.7.7]
  dnaN (J5A60_07045): DNA polymerase III subunit beta [K02338; EC 2.7.7.7]
  J5A60_05240: replicative DNA helicase [K02314; EC 5.6.2.3]
  dnaG (J5A60_07245): DNA primase [K02316; EC 2.7.7.101]
  J5A60_01115: single-stranded DNA-binding protein [K03111]
  ssb (J5A60_09260): single-stranded DNA-binding protein [K03111]
  ssb (J5A60_09390): single-stranded DNA-binding protein [K03111]
  rnhA (J5A60_06330): ribonuclease HI [K03469; EC 3.1.26.4]
  rnhB (J5A60_01515): ribonuclease HII [K03470; EC 3.1.26.4]
  polA (J5A60_00255): DNA polymerase I [K02335; EC 2.7.7.7]
  ligA (J5A60_07220): NAD-dependent DNA ligase LigA [K01972; EC 6.5.1.2]
